# DNA replication - Vitreoscilla sp. C1
KEGG pathway vit03030
Organism: Vitreoscilla sp. C1 (Prokaryotes > Bacteria > Betaproteobacteria > Vitreoscilla)
Genes are placed on KEGG's reference pathway by orthology. The organism may not use every step.
Class: Genetic Information Processing > Replication and repair

A complex network of interacting proteins and enzymes is required for DNA replication. Generally, DNA replication follows a multistep enzymatic pathway. At the DNA replication fork, a DNA helicase (DnaB or MCM complex) precedes the DNA synthetic machinery and unwinds the duplex parental DNA in cooperation with the SSB or RPA. On the leading strand, replication occurs continuously in a 5 to 3 direction, whereas on the lagging strand, DNA replication occurs discontinuously by synthesis and joining of short Okazaki fragments. In prokaryotes, the leading strand replication apparatus consists of a DNA polymerase (pol III core), a sliding clamp (beta), and a clamp loader (gamma delta complex). The DNA primase (DnaG) is needed to form RNA primers. Normally, during replication of the lagging-strand DNA template, an RNA primer is removed either by an RNase H or by the 5 to 3 exonuclease activity of DNA pol I, and the DNA ligase joins the Okazaki fragments. In eukaryotes, three DNA polymerases (alpha, delta, and epsilon) have been identified. DNA primase forms a permanent complex with DNA polymerase alpha. PCNA and RFC function as a clamp and a clamp loader. FEN 1 and RNase H1 remove the RNA from the Okazaki fragments and DNA ligase I joins the DNA.

Genes:
  ADP71_04490: subunit epsilon of DNA polymerase 3 [K02342; EC 2.7.7.7]
  ADP71_24140: subunit epsilon of DNA polymerase 3 [K02342; EC 2.7.7.7]
  ADP71_31270: subunit alpha of DNA polymerase 3 [K02337; EC 2.7.7.7]
  ADP71_09270: subunits gamma and tau of DNA polymerase 3 [K02343; EC 2.7.7.7]
  ADP71_24780: subunit delta' of DNA polymerase 3 [K02341; EC 2.7.7.7]
  ADP71_08590: subunit delta of DNA polymerase 3 [K02340; EC 2.7.7.7]
  ADP71_23080: subunit beta of DNA polymerase 3 [K02338; EC 2.7.7.7]
  ADP71_05570: replicative DNA helicase [K02314; EC 5.6.2.3]
  ADP71_18320: DNA primase [K02316; EC 2.7.7.101]
  ADP71_21250: single-stranded DNA-binding protein [K03111]
  ADP71_08030: ribonuclease H [K03469; EC 3.1.26.4]
  ADP71_01020: ribonuclease HII [K03470; EC 3.1.26.4]
  ADP71_27640: DNA polymerase 1 [K02335; EC 2.7.7.7]
  ADP71_28300: NAD-dependent DNA ligase [K01972; EC 6.5.1.2]
